Organism: Niastella populi. Proteins placed by automatic annotation (unreviewed entries).

Member: beta-ketoacyl-[acyl-carrier-protein] synthase III (EC 2.3.1.180). Genes: fabH (A4R26_24360, A0A1V9FGL4)
  malonyl-[ACP] + acetyl-CoA + H(+) = 3-oxobutanoyl-[ACP] + CO2 + CoA [RHEA:12080]
Member: 3-oxoacyl-[acyl-carrier-protein] reductase (EC 1.1.1.100). Genes: A4R26_09735 (A0A1V9EHZ6)
  a (3R)-hydroxyacyl-[ACP] + NADP(+) = a 3-oxoacyl-[ACP] + NADPH + H(+) [RHEA:17397]
Member: beta-ketoacyl-[acyl-carrier-protein] synthase I (EC 2.3.1.41); beta-ketoacyl-[acyl-carrier-protein] synthase II (EC 2.3.1.179). Genes: A4R26_04125 (A0A1V9FJW8), A4R26_01400 (A0A1V9GCU5)
  a fatty acyl-[ACP] + malonyl-[ACP] + H(+) = a 3-oxoacyl-[ACP] + holo-[ACP] + CO2 [RHEA:22836]
  (9Z)-hexadecenoyl-[ACP] + malonyl-[ACP] + H(+) = 3-oxo-(11Z)-octadecenoyl-[ACP] + holo-[ACP] + CO2 [RHEA:55040]
Other members. Genes: A4R26_29040 (A0A1V9F0S0), acpP (A4R26_04120, A0A1V9FJV6)

Pathway: fatty acid biosynthesis (lipid metabolism) in Niastella populi.
